EMBL GEMs Oceanobacillus sojae SK 2: Purine metabolism
Organism: Oceanobacillus sojae SK 2
3 reactions and 3 genes.
The model file names no subsystems; reactions are grouped by the subsystem or pathway that their identifiers have in BiGG, VMH, KEGG or MetaCyc, so a group may be only a fragment of its pathway.

1. Allantoin transport in via proton symport
   Allantoin [extracellular space] + H+ [extracellular space] <=> Allantoin [cytosol] + H+ [cytosol]
   Genes: WP_077601704.1

2. Gnnuc, EC 3.2.2.8
   Guanosine + H2O => Guanine + D-Ribose  (cytosol)
   Genes: WP_077602511.1

3. Nucleoside diphosphate kinase  ATPIDP, EC 2.7.4.6
   ATP + IDP => ADP + ITP  (cytosol)
   Genes: WP_077603035.1